L-lysine biosynthesis I in Chlorella ohadii
Subsystem of Chlorella Ohadii GEM (fayazsoleymani/c_ohadii_GEM), a genome-scale metabolic model of Chlorella ohadii. It holds 6 reactions and 5 genes.

- ATP + L-homoserine => H+ + ADP + O-phospho-L-homoserine in the chloroplast. homoserine kinase (EC 2.7.1.39), encoded by KAI7840387.1. KEGG R01771.
- (7,8-dihydropterin-6-yl)methyl diphosphate + 4-aminobenzoate => 7,8-dihydropteroate + diphosphate in the mitochondrion. dihydropteroate synthase;(2-amino-4-hydroxy-7,8-dihydropteridin-6-yl)methyl-diphosphate:4-aminobenzoate 2-amino-4-hydroxydihydropteridine-6-methenyltransferase (EC 2.5.1.15), encoded by KAI7839512.1. KEGG R03067.
- PROTEIN-C-TERMINAL-S-ETC-CYSTEINE + S-adenosyl-L-methionine => PROTEIN-C-TERMINAL-S-FARNESYL-L-CYSTEINE + S-adenosyl-L-homocysteine in the endoplasmicReticulum. protein-S-isoprenylcysteine O-methyltransferase (EC 2.1.1.100), encoded by KAI7845881.1. KEGG R04496.
- propanoyl-CoA + H2O + glyoxylate => (2R,3S)-3-methylmalate + H+ + CoA in the mitochondrion. beta-3-methylmalate synthase, encoded by KAI7843968.1.
- glycerone phosphate + 2-iminosuccinate => phosphate + 2 H2O + quinolinate in the chloroplast. quinolinate synthase (EC 2.5.1.72), encoded by KAI7845878.1. KEGG R04292.
- 3,8-divinyl chlorophyllide a [endoplasmicReticulum] => 3,8-divinyl chlorophyllide a [mitochondrion]. tRXN_DIVINYLCHLOROPHYLLIDE-A_en_mi, no gene assigned.

Genes: KAI7840387.1, KAI7839512.1, KAI7845881.1, KAI7843968.1, KAI7845878.1